# Glycerolipid metabolism - Geovibrio thiophilus
KEGG pathway gtl00561
Organism: Geovibrio thiophilus (Prokaryotes > Bacteria > Deferribacterota > Geovibrio)
Derived from the reference map by orthology, which does not show that the pathway is active here.
Class: Metabolism > Lipid metabolism

Reactions
  1-Acyl-sn-glycerol 3-phosphate => Phosphatidate. Phosphatidate + CoA <=> 1-Acyl-sn-glycerol 3-phosphate + Acyl-CoA (R02241, EC 2.3.1.51). Catalysed by 1-acyl-sn-glycerol-3-phosphate acyltransferase: EP073_07560.
  Acyl phosphate + sn-Glycerol 3-phosphate => 1-Acyl-sn-glycerol 3-phosphate. Acyl phosphate + sn-Glycerol 3-phosphate <=> 1-Acyl-sn-glycerol 3-phosphate + Orthophosphate (R12241, EC 2.3.1.275). Catalysed by acyl phosphate:glycerol-3-phosphate acyltransferase: plsY (EP073_06460).
  Acyl-[acyl-carrier protein] => Acyl phosphate. Acyl-[acyl-carrier protein] + Orthophosphate <=> Acyl phosphate + Acyl-carrier protein (R12240, EC 2.3.1.274). Catalysed by phosphate acyltransferase: plsX (EP073_00350).
